Biosynthesis of various plant secondary metabolites - Celeribacter ethanolicus
KEGG pathway ceh00999
Organism: Celeribacter ethanolicus (Prokaryotes > Bacteria > Alphaproteobacteria > Celeribacter)
Genes are placed on KEGG's reference pathway by orthology. The organism may not use every step.
Class: Metabolism > Biosynthesis of other secondary metabolites

Reactions:
  L-Methionine => S-Adenosyl-L-methionine. Orthophosphate + Diphosphate + S-Adenosyl-L-methionine <=> ATP + L-Methionine + H2O (R00177, EC 2.5.1.6). Catalysed by S-adenosylmethionine synthetase: CEW89_16830.
  cis-beta-D-Glucosyl-2-hydroxycinnamate => cis-2-Hydroxycinnamate. cis-beta-D-Glucosyl-2-hydroxycinnamate + H2O <=> cis-2-Hydroxycinnamate + D-Glucose (R04998, EC 3.2.1.21). Catalysed by beta-glucosidase: CEW89_05375.
  3-Dehydroshikimate => 3,5-Dehydroshikimate. 3-Dehydroshikimate + NADP+ <=> 3,5-Dehydroshikimate + NADPH + H+ (R12885, EC 1.1.1.25). Catalysed by shikimate dehydrogenase: CEW89_12930.
